Pathway: Terpenoid backbone biosynthesis - Leptospira tipperaryensis
KEGG pathway laj00900
Organism: Leptospira tipperaryensis (Prokaryotes > Bacteria > Spirochaetota > Leptospira)
Projected from a reference pathway through KEGG orthologs, so not all of it need apply to this organism.
Class: Metabolism > Metabolism of terpenoids and polyketides

Terpenoids, also known as isoprenoids, are a large class of natural products consisting of isoprene (C5) units. There are two biosynthetic pathways, the mevalonate pathway and the non-mevalonate pathway or the MEP/DOXP pathway, for the terpenoid building blocks: isopentenyl diphosphate (IPP) and dimethylallyl diphosphate (DMAPP). The action of prenyltransferases then generates higher-order building blocks: geranyl diphosphate (GPP), farsenyl diphosphate (FPP), and geranylgeranyl diphosphate (GGPP), which are the precursors of monoterpenoids (C10), sesquiterpenoids (C15), and diterpenoids (C20), respectively. Condensation of these building blocks gives rise to the precursors of sterols (C30) and carotenoids (C40). The MEP/DOXP pathway is absent in higher animals and fungi, but in green plants the MEP/DOXP and mevalonate pathways co-exist in separate cellular compartments. The MEP/DOXP pathway, operating in the plastids, is responsible for the formation of essential oil monoterpenes and linalyl acetate, some sesquiterpenes, diterpenes, and carotenoids and phytol. The mevalonate pathway, operating in the cytosol, gives rise to triterpenes, sterols, and most sesquiterpenes.

C5 isoprenoid biosynthesis, non-mevalonate pathway (module M00096, partly present):
(1) D-Glyceraldehyde 3-phosphate + Pyruvate <=> 1-Deoxy-D-xylulose 5-phosphate. Pyruvate + D-Glyceraldehyde 3-phosphate <=> 1-Deoxy-D-xylulose 5-phosphate + CO2 (R05636, EC 2.2.1.7). Catalysed by 1-deoxy-D-xylulose-5-phosphate synthase: A0128_06430.
(2) 1-Deoxy-D-xylulose 5-phosphate => 2-C-Methyl-D-erythritol 4-phosphate. 2-C-Methyl-D-erythritol 4-phosphate + NADP+ <=> 1-Deoxy-D-xylulose 5-phosphate + NADPH + H+ (R05688, EC 1.1.1.267). Catalysed by 1-deoxy-D-xylulose-5-phosphate reductoisomerase: A0128_06395.
(3) 2-C-Methyl-D-erythritol 4-phosphate => 4-(Cytidine 5'-diphospho)-2-C-methyl-D-erythritol. Reaction R05633. No gene is listed for this step.
(4) 4-(Cytidine 5'-diphospho)-2-C-methyl-D-erythritol => 2-Phospho-4-(cytidine 5'-diphospho)-2-C-methyl-D-erythritol. 4-(Cytidine 5'-diphospho)-2-C-methyl-D-erythritol + ATP <=> 2-Phospho-4-(cytidine 5'-diphospho)-2-C-methyl-D-erythritol + ADP (R05634, EC 2.7.1.148). Catalysed by 4-diphosphocytidyl-2-C-methyl-D-erythritol kinase: A0128_17175.
(5) 2-Phospho-4-(cytidine 5'-diphospho)-2-C-methyl-D-erythritol => 2-C-Methyl-D-erythritol 2,4-cyclodiphosphate. 2-Phospho-4-(cytidine 5'-diphospho)-2-C-methyl-D-erythritol <=> 2-C-Methyl-D-erythritol 2,4-cyclodiphosphate + CMP (R05637, EC 4.6.1.12). Catalysed by 2-C-methyl-D-erythritol 2,4-cyclodiphosphate synthase: A0128_16460.
(6) 2-C-Methyl-D-erythritol 2,4-cyclodiphosphate => 1-Hydroxy-2-methyl-2-butenyl 4-diphosphate. 2-C-Methyl-D-erythritol 2,4-cyclodiphosphate + 2 Reduced ferredoxin <=> 1-Hydroxy-2-methyl-2-butenyl 4-diphosphate + H2O + 2 Oxidized ferredoxin (R08689, EC 1.17.7.1). Catalysed by (E)-4-hydroxy-3-methylbut-2-enyl-diphosphate synthase: A0128_06190. Alternatively: 1-Hydroxy-2-methyl-2-butenyl 4-diphosphate + H2O + Oxidized flavodoxin <=> 2-C-Methyl-D-erythritol 2,4-cyclodiphosphate + Reduced flavodoxin (R10859, EC 1.17.7.3). Catalysed by (E)-4-hydroxy-3-methylbut-2-enyl-diphosphate synthase: A0128_06190.
(7) 1-Hydroxy-2-methyl-2-butenyl 4-diphosphate => Isopentenyl diphosphate. 1-Hydroxy-2-methyl-2-butenyl 4-diphosphate + 2 Reduced ferredoxin + 2 H+ <=> Isopentenyl diphosphate + 2 Oxidized ferredoxin + H2O (R05884, EC 1.17.7.4). Catalysed by 4-hydroxy-3-methylbut-2-en-1-yl diphosphate reductase: A0128_09755.
(8) Isopentenyl diphosphate <=> Dimethylallyl diphosphate. Reaction R01123. No gene is listed for this step.

C10-C20 isoprenoid biosynthesis, bacteria (module M00364, partly present):
(1) Dimethylallyl diphosphate + Isopentenyl diphosphate => Geranyl diphosphate. Dimethylallyl diphosphate + Isopentenyl diphosphate <=> Diphosphate + Geranyl diphosphate (R01658, EC 2.5.1.1). Catalysed by geranylgeranyl diphosphate synthase, type II: A0128_01775.
(2) Geranyl diphosphate + Isopentenyl diphosphate => trans,trans-Farnesyl diphosphate. Geranyl diphosphate + Isopentenyl diphosphate <=> Diphosphate + trans,trans-Farnesyl diphosphate (R02003, EC 2.5.1.10). Catalysed by geranylgeranyl diphosphate synthase, type II: A0128_01775.
(3) trans,trans-Farnesyl diphosphate + Isopentenyl diphosphate => Geranylgeranyl diphosphate. trans,trans-Farnesyl diphosphate + Isopentenyl diphosphate <=> Diphosphate + Geranylgeranyl diphosphate (R02061, EC 2.5.1.29). Catalysed by geranylgeranyl diphosphate synthase, type II: A0128_01775.

Further reactions:
  Acetyl-CoA <=> Acetoacetyl-CoA. 2 Acetyl-CoA <=> CoA + Acetoacetyl-CoA (R00238, EC 2.3.1.9). Catalysed by acetyl-CoA C-acetyltransferase: A0128_16350, A0128_18390, A0128_14960, A0128_03265.
  trans-Anhydromevalonate 5-phosphate => Isopentenyl phosphate. trans-Anhydromevalonate 5-phosphate <=> Isopentenyl phosphate + CO2 (R12895, EC 4.1.1.126). Catalysed by flavin prenyltransferase: A0128_10170.
  1-Hydroxy-2-methyl-2-butenyl 4-diphosphate => Dimethylallyl diphosphate. Dimethylallyl diphosphate + 2 Oxidized ferredoxin + H2O <=> 1-Hydroxy-2-methyl-2-butenyl 4-diphosphate + 2 Reduced ferredoxin + 2 H+ (R08210, EC 1.17.7.4). Catalysed by 4-hydroxy-3-methylbut-2-en-1-yl diphosphate reductase: A0128_09755.
  trans,trans-Farnesyl diphosphate => di-trans,poly-cis-Undecaprenyl diphosphate. trans,trans-Farnesyl diphosphate + 8 Isopentenyl diphosphate <=> di-trans,poly-cis-Undecaprenyl diphosphate + 8 Diphosphate (R06447, EC 2.5.1.31). Catalysed by undecaprenyl diphosphate synthase: A0128_06385.
  trans,trans-Farnesyl diphosphate => all-trans-Octaprenyl diphosphate. trans,trans-Farnesyl diphosphate + 5 Isopentenyl diphosphate <=> all-trans-Octaprenyl diphosphate + 5 Diphosphate (R09248, EC 2.5.1.90). Catalysed by octaprenyl-diphosphate synthase: A0128_03445.
